Pathway: Biosynthesis of siderophore group nonribosomal peptides - Mycobacterium stomatepiae
KEGG pathway msto01053
Organism: Mycobacterium stomatepiae (Prokaryotes > Bacteria > Actinomycetota > Mycobacterium)
The steps and any description are KEGG's general ones. This genome's genes are matched to them by orthology.
Class: Metabolism > Metabolism of terpenoids and polyketides

Reactions:
Chorismate <=> Isochorismate (R01717, EC 5.4.4.2). Catalysed by isochorismate synthase: entC (MSTO_25020).
2,3-Dihydroxybenzoate => Enterochelin. 6 ATP + 3 2,3-Dihydroxybenzoate + 3 L-Serine <=> Enterochelin + 6 AMP + 6 Diphosphate (R07644, EC 6.3.2.14). Catalysed by enterobactin synthetase component D / holo-[acyl-carrier protein] synthase: MSTO_16680.
Isochorismate => Salicylate. Isochorismate <=> Salicylate + Pyruvate (R06602, EC 4.2.99.21). Catalysed by salicylate synthetase: mbtI (MSTO_57330).

Other genes on the map:
MSTO_27410: mycobactin salicyl-AMP ligase [K04787; EC 6.3.2.-]
mbtB (MSTO_27420): mycobactin phenyloxazoline synthetase [K04788]
MSTO_57570: mycobactin peptide synthetase MbtE [K04789]
MSTO_57540: polyketide synthase [K04790]
mbtD (MSTO_57550): polyketide synthase [K04791]
MSTO_57580: mycobactin peptide synthetase MbtF [K04792]
mbtG (MSTO_57590): mycobactin lysine-N-oxygenase [K04793]
